Glyoxylate Metabolism in Glutamicibacter mysorens NBRC 103060
Subsystem of EMBL GEMs Glutamicibacter mysorens NBRC 103060, a genome-scale metabolic model of Glutamicibacter mysorens NBRC 103060. It holds 4 reactions and 4 genes.
The model file names no subsystems; reactions are grouped by the subsystem or pathway that their identifiers have in BiGG, VMH, KEGG or MetaCyc, so a group may be only a fragment of its pathway.

1. Glyoxalate carboligase (GLXCL), EC 4.1.1.47
   2 Glyoxylate + H+ -> 2-Hydroxy-3-oxopropanoate + CO2  (cytosol)
   Genes: WP_066143364.1

2. Glycerate kinase (GLYCK), EC 2.7.1.31
   ATP + (R)-Glycerate -> 3-Phospho-D-glycerate + ADP + H+  (cytosol)
   Genes: WP_066139433.1 or WP_066143181.1

3. Glycolate dehydrogenase (NAD) (GLYCLTDx), EC 1.1.1.79
   Glyoxylate + H+ + NADH -> Glycolate + NAD+  (cytosol)
   Genes: WP_066137759.1

4. Glycolate dehydrogenase (NADP) (GLYCLTDy), EC 1.1.1.79
   Glyoxylate + H+ + NADPH -> Glycolate + NADP+  (cytosol)
   Genes: WP_066137759.1